5-phospho-alpha-D-ribose 1-diphosphate biosynthesis in Stenotrophomonas tumulicola

Class: Metabolic intermediate biosynthesis. Proteins placed by automatic annotation (unreviewed entries).

Sub-pathway: 5-phospho-alpha-D-ribose 1-diphosphate from D-ribose 5-phosphate (route I)
Step 1 of 1: ribose-phosphate diphosphokinase (EC 2.7.6.1). Genes: prs (H4O11_14135, A0A7W3FNS9)
  D-ribose 5-phosphate + ATP = 5-phospho-alpha-D-ribose 1-diphosphate + AMP + H(+) [RHEA:15609]
